phosphatidate metabolism, as a signaling molecule

Organism: Zea mays
Source: CornCyc table of 20230103 (computationally predicted pathway/genome database)

Reactions in order:
1. a 1,2-diacyl-sn-glycerol 3-diphosphate + H2O => a phosphatidate + phosphate + H+ (EC 3.6.1.75; RXN-11277)
   enzyme: diacylglycerol pyrophosphate phosphatase, encoded by Zm00001eb042920, Zm00001eb097940, Zm00001eb294840, Zm00001eb309560, Zm00001eb335600, Zm00001eb360740
   follows step 5
2. a 1-phosphatidyl-1D-myo-inositol 4,5-bisphosphate + H2O => a 1,2-diacyl-sn-glycerol + D-myo-inositol (1,4,5)-trisphosphate + H+ (EC 3.1.4.11; 3.1.4.11-RXN)
   enzyme: 1-phosphatidylinositol-4,5-bisphosphate phosphodiesterase, encoded by Zm00001eb013380, Zm00001eb111990, Zm00001eb174140, Zm00001eb229070, Zm00001eb229100, Zm00001eb394390
3. ATP + a 1,2-diacyl-sn-glycerol => H+ + a phosphatidate + ADP (EC 2.7.1.107; DIACYLGLYKIN-RXN)
   enzyme: diacylglycerol kinase, encoded by Zm00001eb001870, Zm00001eb020260, Zm00001eb029550, Zm00001eb036420, Zm00001eb051670, Zm00001eb069350, Zm00001eb102060, Zm00001eb151400, Zm00001eb160870, Zm00001eb199610, Zm00001eb257410, Zm00001eb290260, Zm00001eb317000, Zm00001eb411260, Zm00001eb412830, Zm00001eb413000
4. a phosphatidylcholine + H2O => a phosphatidate + choline + H+ (EC 3.1.4.4; PHOSCHOL-RXN)
   enzyme: phosphatidylcholine cholineesterase, encoded by Zm00001eb001370, Zm00001eb019050, Zm00001eb021510, Zm00001eb039780, Zm00001eb097160, Zm00001eb099650, Zm00001eb103990, Zm00001eb104020, Zm00001eb122860, Zm00001eb180150, Zm00001eb180160, Zm00001eb184950, Zm00001eb230280, Zm00001eb230290, Zm00001eb236140, Zm00001eb275030, Zm00001eb283150, Zm00001eb285800, Zm00001eb304640, Zm00001eb331700, Zm00001eb334470, Zm00001eb336760, Zm00001eb337170, Zm00001eb339870, Zm00001eb360410, Zm00001eb386300, Zm00001eb392550, Zm00001eb408170
5. a phosphatidate + ATP <=> a 1,2-diacyl-sn-glycerol 3-diphosphate + ADP (EC 2.7.4; RXN-13336)
   no enzyme is linked to this step in the database
   follows step 1, 3

Genes (56): Zm00001eb042920, Zm00001eb097940, Zm00001eb294840, Zm00001eb309560, Zm00001eb335600, Zm00001eb360740, Zm00001eb013380, Zm00001eb111990, Zm00001eb174140, Zm00001eb229070, Zm00001eb229100, Zm00001eb394390, Zm00001eb001870, Zm00001eb020260, Zm00001eb029550, Zm00001eb036420, Zm00001eb051670, Zm00001eb069350, Zm00001eb102060, Zm00001eb151400, Zm00001eb160870, Zm00001eb199610, Zm00001eb257410, Zm00001eb290260, Zm00001eb317000, Zm00001eb411260, Zm00001eb412830, Zm00001eb413000, Zm00001eb001370, Zm00001eb019050, Zm00001eb021510, Zm00001eb039780, Zm00001eb097160, Zm00001eb099650, Zm00001eb103990, Zm00001eb104020, Zm00001eb122860, Zm00001eb180150, Zm00001eb180160, Zm00001eb184950, Zm00001eb230280, Zm00001eb230290, Zm00001eb236140, Zm00001eb275030, Zm00001eb283150, Zm00001eb285800, Zm00001eb304640, Zm00001eb331700, Zm00001eb334470, Zm00001eb336760, Zm00001eb337170, Zm00001eb339870, Zm00001eb360410, Zm00001eb386300, Zm00001eb392550, Zm00001eb408170

Identifier: PWY-7039
Synonyms: PA metabolism
Pathway class: Phospholipid Biosynthesis
Evidence in the reference record: computational

Summary (from the reference record of this pathway):
Phosphatidate (PA) is an intermediate in structural lipid biosynthesis (see phospholipid biosynthesis II and triacylglycerol biosynthesis). PA has also emerged as an important second messenger in plants as it was known for animals. In plants, PA is rapidly and transiently generated in response to a number of biotic (pathogens) and abiotic (such as cold and salt stress) stimulates (reviewed in [PMID 16023886]). Using a so-called differential labeling method, it was shown that there are two pathways, the phospholipase C and diacylglycerol kinase pathway (PLC pathway), and the phospholipase D pathway (PLD pathway), that generate PA as a signaling molecule in response to environmental signals (reviewed in [PMID 19394438]). In the PLC pathway, phosphatidylinositol-4,5-bisphosphate, derived from phosphatidylinositol, is converted to diacylglycerol which is rapidly phosphorylated to PA. In the PLD pathway, PA is directly formed from structural lipid phosphatidylcholine. The two pathways are differentially activated in response to different stimulates [PMID 16023886]. Once formed, PA can be further converted to diacylglycerol pyrophosphate (DGPP) by PA kinase (reviewed in [PMID 16469533]). This is a possible mechanism in PA attenuation. Interestingly, mammals do not seem to have PA kinase activity.
